Leucine biosynthesis

Organism: Arabidopsis halleri
Source: Plant Reactome R-AHA-1119540; GO: L-leucine biosynthetic process (GO:0009098)

Inferred computationally, by protein orthology, from the curated rice pathway; names of forms and residue numbers follow that pathway's proteins.

Part of: Amino acid biosynthesis

Steps, following the curated links (steps without a link are placed after those that make their inputs):

Step 1. 2-isopropylmalate synthase
Equation: KIV + Ac-CoA + H2O → 2-isopropylmalate + CoA-SH
Compartment: cytosol
Enzyme or catalyst: Homologues of 2-isopropylmalate synthase B (LOC_OS11G04670.1), 2-isopropylmalate synthase activity (EC 2.3.3.13)
Where:
  KIV = 3-methyl-2-oxobutanoate
  Ac-CoA = acetyl-CoA(4-)
  2-isopropylmalate = (2S)-2-isopropylmalate(2-)
  CoA-SH = coenzyme A(4-)
  Homologues of 2-isopropylmalate synthase B (LOC_OS11G04670.1) = any of g27305, g27306, g14003, g00938, g27294
Follows, from another pathway: dihydroxy-acid dehydratase (in Valine biosynthesis)
Followed by: step 2

Step 2. 3-isopropylmalate dehydratase
Equation: 2-isopropylmalate → 3-isopropylmalate
Compartment: cytosol
Enzyme or catalyst: 3-isopropylmalate dehydratase, 3-isopropylmalate dehydratase activity (EC 4.2.1.33)
Where:
  3-isopropylmalate = (2R,3S)-3-isopropylmalate(2-)
  3-isopropylmalate dehydratase = any of g00326, g20004, Homologues of 3-isopropylmalate dehydratase small subunit 2 (LOC_OS02G43830.1)
  Homologues of 3-isopropylmalate dehydratase small subunit 2 (LOC_OS02G43830.1) = any of g16478, g31840, g32078
Followed by: step 3

Step 3. 3-isopropylmalate dehydrogenase
Equation: 3-isopropylmalate + NAD+ → 2-isopropyl-3-oxosuccinate + NADH + H+
Compartment: cytosol
Enzyme or catalyst: 3-isopropylmalate dehydrogenase [mitochondrial matrix], 3-isopropylmalate dehydrogenase activity (EC 1.1.1.85)
Where:
  2-isopropyl-3-oxosuccinate = (2S)-2-isopropyl-3-oxosuccinate(2-)
  3-isopropylmalate dehydrogenase = any of g00349, Homologues of IDH (NAD) c (LOC_OS01G16900.1)
  Homologues of IDH (NAD) c (LOC_OS01G16900.1) = any of g19371, g06079

Step 4. Branched-chain amino acid aminotransferase
Equation: KIC + L-Glu → L-Leu + 2OG
Compartment: cytosol
Enzyme or catalyst: Homologues of cytokinin-O-glucosyltransferase 2 (LOC_OS04G25800.1), branched-chain-amino-acid:2-oxoglutarate transaminase activity (EC 2.6.1.42)
Where:
  KIC = 4-methyl-2-oxopentanoate
  L-Glu = L-glutamate(1-)
  L-Leu = L-leucine zwitterion
  2OG = 2-oxoglutarate(2-)
  Homologues of cytokinin-O-glucosyltransferase 2 (LOC_OS04G25800.1) = any of g22289, g07372

Members (15): g00326, g00349, g00938, g06079, g07372, g14003, g16478, g19371, g20004, g22289, g27294, g27305, g27306, g31840, g32078